Phytohormone action > salicylic acid > conjugation and degradation
Citrus clementina, MapMan bin assignment (PLAZA 5.0)

Identifier: 11.8.3
Parent bin: Phytohormone action > salicylic acid
Child terms with annotated genes: Phytohormone action > salicylic acid > conjugation and degradation > UDP-dependent glycosyl transferase (2); Phytohormone action > salicylic acid > conjugation and degradation > salicylic acid 3-hydroxylase (DLO) (3)

Phytohormone action > salicylic acid > conjugation and degradation > UDP-dependent glycosyl transferase (2):
- LOC18048054 (UDP-glycosyltransferase 74F2)
- LOC18048055 (UDP-glycosyltransferase 74F2)

Phytohormone action > salicylic acid > conjugation and degradation > salicylic acid 3-hydroxylase (DLO) (3):
LOC18032287, LOC18033347, LOC18036879
